Oxidative Phosphorylation in Fervidicella metallireducens AeB
Subsystem of EMBL GEMs Fervidicella metallireducens AeB, a genome-scale metabolic model of Fervidicella metallireducens AeB. It holds 4 reactions and 4 genes.
The model file names no subsystems; reactions are grouped by the subsystem or pathway that their identifiers have in BiGG, VMH, KEGG or MetaCyc, so a group may be only a fragment of its pathway.

- ATP [cytosol] + H2O [cytosol] + Calcium [extracellular space] -> ADP [cytosol] + Calcium [cytosol] + H+ [cytosol] + Phosphate [cytosol]. Calcium transport via ABC system (EC 3.6.3.8), encoded by WP_035379689.1.
- L-Lactate + Ubiquinone-8 -> Pyruvate + Ubiquinol-8 in the cytosol. L-Lactate dehydrogenase (ubiquinone) (EC 1.1.2.3), encoded by WP_035377821.1.
- L-Lactate + Menaquinone 8 -> Menaquinol 8 + Pyruvate in the cytosol. L-Lactate dehydrogenase (menaquinone) (EC 1.1.2.3), encoded by WP_035377821.1.
- H+ + NADPH + Oxidized thioredoxin -> NADP+ + Reduced thioredoxin in the cytosol. Thioredoxin reductase (NADPH) (EC 1.8.1.9), encoded by WP_035377631.1 or WP_051514996.1.